Guanine degradation in Secundilactobacillus collinoides

Class: Purine metabolism. Proteins placed by automatic annotation (unreviewed entries).

Sub-pathway: xanthine from guanine
Step 1 of 1: guanine deaminase (EC 3.5.4.3). Genes: TY91_02445 (A0A166HN50)
  guanine + H2O + H(+) = xanthine + NH4(+) [RHEA:14665]
